# Glycerolipid metabolism - Mesotoga infera
KEGG pathway minf00561
Organism: Mesotoga infera (Prokaryotes > Bacteria > Thermotogota > Mesotoga)
Genes are placed on KEGG's reference pathway by orthology. The organism may not use every step.
Class: Metabolism > Lipid metabolism

[Reactions]
  1-Acyl-sn-glycerol 3-phosphate => Phosphatidate. Phosphatidate + CoA <=> 1-Acyl-sn-glycerol 3-phosphate + Acyl-CoA (R02241, EC 2.3.1.51). Catalysed by 1-acyl-sn-glycerol-3-phosphate acyltransferase: MESINF_1835.
  D-Glucose 1-phosphate => UDP-glucose. UTP + D-Glucose 1-phosphate <=> Diphosphate + UDP-glucose (R00289, EC 2.7.7.9). Catalysed by UTP---glucose-1-phosphate uridylyltransferase: MESINF_0076.
  Glycerol => sn-Glycerol 3-phosphate. ATP + Glycerol <=> ADP + sn-Glycerol 3-phosphate (R00847, EC 2.7.1.30). Catalysed by glycerol kinase: glpK (MESINF_0269).
  Acyl phosphate + sn-Glycerol 3-phosphate => 1-Acyl-sn-glycerol 3-phosphate. Acyl phosphate + sn-Glycerol 3-phosphate <=> 1-Acyl-sn-glycerol 3-phosphate + Orthophosphate (R12241, EC 2.3.1.275). Catalysed by acyl phosphate:glycerol-3-phosphate acyltransferase: plsY (MESINF_1408), plsY (MESINF_2033), plsY (MESINF_2620).
  1,2-Diacyl-sn-glycerol => Phosphatidate. ATP + 1,2-Diacyl-sn-glycerol <=> ADP + Phosphatidate (R02240, EC 2.7.1.107). Catalysed by diacylglycerol kinase (ATP): MESINF_1642.
  Diglucosyldiacylglycerol => Glycerophosphoglycoglycerolipid. Phosphatidylglycerol + Diglucosyldiacylglycerol <=> 1,2-Diacyl-sn-glycerol + Glycerophosphoglycoglycerolipid (R05081, EC 2.7.8.20). Catalysed by lipoteichoic acid synthase: MESINF_2052.
  Digalactosyl-diacylglycerol => 1,2-Diacyl-3-beta-D-galactosyl-sn-glycerol. Digalactosyl-diacylglycerol + H2O <=> 1,2-Diacyl-3-beta-D-galactosyl-sn-glycerol + D-Galactose (R04470, EC 3.2.1.22). Catalysed by alpha-galactosidase: MESINF_0988; alpha-galactosidase: GalA (MESINF_1050).
  1,2-Diacyl-sn-glycerol => 1,2-Diacyl-3-alpha-D-glucosyl-sn-glycerol. UDP-glucose + 1,2-Diacyl-sn-glycerol <=> UDP + 1,2-Diacyl-3-alpha-D-glucosyl-sn-glycerol (R10850, EC 2.4.1.337). Catalysed by 1,2-diacylglycerol 3-alpha-glucosyltransferase: RfaG (MESINF_1034).
  1,2-Diacyl-3-alpha-D-glucosyl-sn-glycerol => alpha-Kojibiosyldiacylglycerol. UDP-glucose + 1,2-Diacyl-3-alpha-D-glucosyl-sn-glycerol <=> UDP + alpha-Kojibiosyldiacylglycerol (R05164, EC 2.4.1.208). Catalysed by 1,2-diacylglycerol-3-alpha-glucose alpha-1,2-glucosyltransferase: dgs (MESINF_1032).
  alpha-Kojibiosyldiacylglycerol => Glycerophosphoglycoglycerolipid. Phosphatidylglycerol + alpha-Kojibiosyldiacylglycerol <=> 1,2-Diacyl-sn-glycerol + Glycerophosphoglycoglycerolipid (R10849, EC 2.7.8.20). Catalysed by lipoteichoic acid synthase: MESINF_2052.
  Glycerol <=> Glycerone. Glycerol + NAD+ <=> Glycerone + NADH + H+ (R01034, EC 1.1.1.6). Catalysed by glycerol dehydrogenase: gldA (MESINF_1483).
  D-Glycerate => 2-Phospho-D-glycerate. D-Glycerate + ATP <=> 2-Phospho-D-glycerate + ADP (R08572, EC 2.7.1.165). Catalysed by glycerate 2-kinase: gck (MESINF_0202).
  Acyl-[acyl-carrier protein] => Acyl phosphate. Acyl-[acyl-carrier protein] + Orthophosphate <=> Acyl phosphate + Acyl-carrier protein (R12240, EC 2.3.1.274). Catalysed by phosphate acyltransferase: plsX (MESINF_1863).
